Sulfate assimilation in Phocoena sinus

Class: Sulfur metabolism. Proteins placed by automatic annotation (unreviewed entries).

Other members. Genes: PAPSS1 (A0A8C9BVB5), PAPSS2 (A0A8C9CNA9)
